Organism: Akkermansia muciniphila ATCC BAA-835, genome GCF_000020225.1 (Verrucomicrobiota); 3 of 11 orthologous groups of one pathway present.

- SsnA, Cytosine deaminase (COG0402; EC 3.5.4.1): AMUC_RS09015 (WP_157738275.1, 454 aa)
  cytosine + H2O + H(+) = uracil + NH4(+)
- PyrR, Uracil phosphoribosyltransferase (COG2065; EC 2.4.2.9): AMUC_RS00655 (WP_012419173.1, 177 aa)
  UMP + diphosphate = 5-phospho-alpha-D-ribose 1-diphosphate + uracil
- NrdA, Ribonucleotide reductase alpha subunit (COG0209; EC 1.17.4.1): AMUC_RS10520 (WP_012420997.1, 1180 aa)
  a 2'-deoxyribonucleoside 5'-diphosphate + [thioredoxin]-disulfide + H2O = a ribonucleoside 5'-diphosphate + [thioredoxin]-dithiol
Not found in this genome: Cdd (COG0295), Upp (COG0035), Udk (COG0572), DeoA (COG0213), NrdB (COG0208), Tdk (COG1435), Udp (COG2820), URH1 (COG1957)

Pathway or system: Pyrimidine salvage.
